MapMan bin: Protein homeostasis > autophagy > nucleation complexes > auxiliary ATG6-stability component TRAF1
Species: Ceratophyllum demersum
Database: MapMan bin assignment (PLAZA 5.0)
Identifier: 19.3.2.3
Parent bin: Protein homeostasis > autophagy > nucleation complexes

Genes assigned to this bin (3):
- CDE07G1877
- CDE04G0749
- CDE07G0985
